Organism: Klebsiella terrigena. Proteins placed by automatic annotation (unreviewed entries).

Sub-pathway: D-fructose 6-phosphate from N-acetylneuraminate
Step 1 of 5: N-acetylneuraminate lyase (EC 4.1.3.3). Genes: nanA (NCTC9997_00826, A0A1V2BKR9)
  aceneuramate = aldehydo-N-acetyl-D-mannosamine + pyruvate [RHEA:23296]
Step 2 of 5: N-acylmannosamine kinase (EC 2.7.1.60). Genes: nanK (NCTC9997_00829, A0A7Z8Z6H9)
  an N-acyl-D-mannosamine + ATP = an N-acyl-D-mannosamine 6-phosphate + ADP + H(+) [RHEA:23832]
Step 3 of 5: N-acylglucosamine-6-phosphate 2-epimerase (EC 5.1.3.9). Genes: nanE (NCTC9997_00828, A0A7Z9CQQ4)
  an N-acyl-D-glucosamine 6-phosphate = an N-acyl-D-mannosamine 6-phosphate [RHEA:23932]

Pathway: N-acetylneuraminate degradation (amino-sugar metabolism) in Klebsiella terrigena.
